# Cationic antimicrobial peptide (CAMP) resistance - Paenibacillus hunanensis
KEGG pathway phk01503
Organism: Paenibacillus hunanensis (Prokaryotes > Bacteria > Bacilli > Paenibacillus)
Genes are placed on KEGG's reference pathway by orthology. The organism may not use every step.
Class: Human Diseases > Drug resistance: antimicrobial

Cationic antimicrobial peptides (CAMPs) play an important role in host defense against microbial infection and are key components of the innate immune response. These are found among all classes of life ranging from prokaryotes to humans. In addition to the natural peptides, thousands of synthetic variants have been produced. CAMPs weaken the integrity of the bacterial inner and outer membranes and subsequently kill bacterial cells. On the other hand, bacteria have developed a number of mechanisms against CAMPs. These resistance mechanisms include decreased affinity to CAMPs by substitution of anionic cell surface constituents with cationic molecules; biosynthesis and crosslinking of cell envelope components; external trapping mechanisms that bind or neutralize the CAMPs by direct secretion of proteins, or the release of CAMPs binding molecules from the host cell surface; membrane efflux pumps; and production of peptidases.

Genes:
- SK066_09680: N-acetylmuramoyl-L-alanine amidase family protein [K01448; EC 3.5.1.28]
- SK066_13035: N-acetylmuramoyl-L-alanine amidase [K01448; EC 3.5.1.28]
- mprF (SK066_12725): bifunctional lysylphosphatidylglycerol flippase/synthetase MprF [K14205; EC 2.3.2.3]
